Polyketide sugar unit biosynthesis in Acidiphilium cryptum (strain JF-5)
Subsystem of Path2Models BMID000000141965, a genome-scale metabolic model of Acidiphilium cryptum (strain JF-5). It holds 4 reactions and 17 genes.
The model assigns no subsystems; reactions are grouped by the KEGG pathway of their KEGG reaction, so a group may be only a fragment of its pathway. Arrows are two-way because the pipeline did not curate directions.

reaction | equation | compartment | EC | gene rule | PMID
dTDP-6-deoxy-L-talose:NADP+ 4-oxidoreductase | H(+) + dTDP-4-dehydro-6-deoxy-L-mannose(2-) + NADPH <=> NADP(+) + dTDP-6-deoxy-beta-L-mannose | intracellular | 1.1.1.133, 1.1.1.134 | Acry_0611 or Acry_1217 or MetaCyc_GHET_618_MONOMER or MetaCyc_GHET_1234_MONOMER | -
dTDP-4-dehydro-6-deoxy-D-glucose 3,5-epimerase | dTDP-4-dehydro-6-deoxy-L-mannose(2-) <=> dTDP-4-dehydro-6-deoxy-alpha-D-glucose | intracellular | 5.1.3.13 | Acry_0593 or Acry_0612 or Acry_1216 or MetaCyc_GHET_600_MONOMER or MetaCyc_GHET_619_MONOMER or MetaCyc_GHET_1233_MONOMER | -
dTDPglucose 4,6-hydro-lyase | H2O + dTDP-4-dehydro-6-deoxy-alpha-D-glucose <=> dTDP-alpha-D-glucose | intracellular | 4.2.1.46 | Acry_0614 or Acry_1214 or MetaCyc_GHET_621_MONOMER or MetaCyc_GHET_1231_MONOMER | -
dTTP:alpha-D-glucose-1-phosphate thymidylyltransferase | H(+) + diphosphate(3-) + dTDP-alpha-D-glucose <=> H(+) + dTTP(3-) + alpha-D-glucose 1-phosphate(2-) | intracellular | 2.7.7.24, 2.7.7.33 | Acry_0613 or Acry_1215 or MetaCyc_GHET_1232_MONOMER | -

Genes: Acry_0611, Acry_1217, MetaCyc_GHET_618_MONOMER, MetaCyc_GHET_1234_MONOMER, Acry_0593, Acry_0612, Acry_1216, MetaCyc_GHET_600_MONOMER, MetaCyc_GHET_619_MONOMER, MetaCyc_GHET_1233_MONOMER, Acry_0614, Acry_1214, MetaCyc_GHET_621_MONOMER, MetaCyc_GHET_1231_MONOMER, Acry_0613, Acry_1215, MetaCyc_GHET_1232_MONOMER